Inorganic Ion Transport and Metabolism in Planococcus antarcticus DSM 14505
Subsystem of EMBL GEMs Planococcus antarcticus DSM 14505, a genome-scale metabolic model of Planococcus antarcticus DSM 14505. It holds 21 reactions and 14 genes.
The model file names no subsystems; reactions are grouped by the subsystem or pathway that their identifiers have in BiGG, VMH, KEGG or MetaCyc, so a group may be only a fragment of its pathway.

1. Calcium / sodium antiporter (1:1)
   Calcium [cytosol] + Sodium [periplasm] <-> Sodium [cytosol] + Calcium [periplasm]
   Genes: WP_065537242.1

2. Chloride transport out via proton antiport (2:1) (periplasm)
   H+ [cytosol] + 2 Chloride [periplasm] -> 2 Chloride [cytosol] + H+ [periplasm]

3. Iron (+2) transport in via permease (no H+)
   Fe2+ [periplasm] -> Fe2+ [cytosol]
   Genes: WP_006830048.1

4. Iron (III) transport via ABC system (periplasm to cytoplasm), EC 3.6.3.30
   ATP [cytosol] + H2O [cytosol] + Fe3+ [periplasm] -> ADP [cytosol] + Fe3+ [cytosol] + H+ [cytosol] + Phosphate [cytosol]
   Genes: WP_006829443.1 and WP_006831398.1 and WP_065536693.1

5. Mercury (Hg+2) ABC transporter (periplasm)
   ATP [cytosol] + H2O [cytosol] + Hg2+ [cytosol] -> ADP [cytosol] + H+ [cytosol] + Phosphate [cytosol] + Hg2+ [periplasm]
   Genes: WP_006830232.1

6. Potassium transport out via proton antiport (periplasm)
   Potassium [cytosol] + H+ [periplasm] -> H+ [cytosol] + Potassium [periplasm]
   Genes: WP_065536370.1 or WP_065536894.1

7. Magnesium (Mg+2) ABC transporter (ubtake, periplasm), EC 3.6.3.2
   ATP [cytosol] + H2O [cytosol] + Magnesium [periplasm] -> ADP [cytosol] + H+ [cytosol] + Magnesium [cytosol] + Phosphate [cytosol]
   Genes: WP_006828549.1

8. Manganese transport in via permease (no H+)
   Mn2+ [periplasm] -> Mn2+ [cytosol]
   Genes: WP_006830048.1

9. Molybdate transport via ABC system (periplasm), EC 3.6.3.29
   ATP [cytosol] + H2O [cytosol] + Molybdate [periplasm] -> ADP [cytosol] + H+ [cytosol] + Molybdate [cytosol] + Phosphate [cytosol]
   Genes: WP_006831103.1 and WP_040852838.1

10. Sodium transport out via proton antiport (cytoplasm to periplasm)
   Sodium [cytosol] + H+ [periplasm] -> H+ [cytosol] + Sodium [periplasm]
   Genes: WP_065536370.1 or WP_065536583.1 or WP_065536657.1 or WP_065536894.1

11. Ammonia reversible transport (periplasm)
   Ammonium [periplasm] <-> Ammonium [cytosol]
   Genes: none (spontaneous)

12. Nickle (Ni+2) ABC transporter (periplasm), EC 3.6.3.24
   ATP [cytosol] + H2O [cytosol] + Nickel [cytosol] -> ADP [cytosol] + H+ [cytosol] + Phosphate [cytosol] + Nickel [periplasm]
   Genes: WP_006830232.1

13. Sulfate transport in via proton symport (periplasm to cytoplasm)
   H+ [periplasm] + Sulfate [periplasm] -> H+ [cytosol] + Sulfate [cytosol]

14. Cadmium (Cd+2) ABC transporter (periplasm), EC 3.6.3.46
   ATP [cytosol] + Cadmium [cytosol] + H2O [cytosol] -> ADP [cytosol] + H+ [cytosol] + Phosphate [cytosol] + Cadmium [periplasm]
   Genes: WP_006830232.1

15. Cadmium (+2) transport in via permease (no H+)
   Cadmium [periplasm] -> Cadmium [cytosol]
   Genes: WP_006830048.1

16. Cobalt (Co+2) ABC transporter (periplasm)
   ATP [cytosol] + Co2+ [cytosol] + H2O [cytosol] -> ADP [cytosol] + H+ [cytosol] + Phosphate [cytosol] + Co2+ [periplasm]
   Genes: WP_006830232.1 or WP_065536804.1

17. Cobalt transport in via permease (no H+)
   Co2+ [periplasm] -> Co2+ [cytosol]
   Genes: WP_006830048.1

18. Copper (Cu+2) ABC transporter (periplasm), EC 3.6.3.4
   ATP [cytosol] + Cu2+ [cytosol] + H2O [cytosol] -> ADP [cytosol] + H+ [cytosol] + Phosphate [cytosol] + Cu2+ [periplasm]
   Genes: WP_006830232.1

19. Copper transport in via permease (no H+)
   Cu2+ [periplasm] -> Cu2+ [cytosol]
   Genes: WP_006830048.1

20. Zinc (Zn+2) ABC transporter, efflux (periplasm), EC 3.6.3.5
   ATP [cytosol] + H2O [cytosol] + Zinc [cytosol] -> ADP [cytosol] + H+ [cytosol] + Phosphate [cytosol] + Zinc [periplasm]
   Genes: WP_006830232.1

21. Zinc transport in via permease (no H+)
   Zinc [periplasm] -> Zinc [cytosol]
   Genes: WP_006830048.1

Genes: WP_065537242.1, WP_006830232.1, WP_006830048.1, WP_065536804.1, WP_006829443.1, WP_006831398.1, WP_065536693.1, WP_065536370.1, WP_065536894.1, WP_006828549.1, WP_006831103.1, WP_040852838.1, WP_065536583.1, WP_065536657.1